# Amino sugar and nucleotide sugar metabolism - Persephonella marina
KEGG pathway pmx00520
Organism: Persephonella marina (Prokaryotes > Bacteria > Aquificota > Persephonella)
Derived from the reference map by orthology, which does not show that the pathway is active here.
Class: Metabolism > Glycan biosynthesis and metabolism

## UDP-GlcA/GalA biosynthesis, UDP-Glc => UDP-GlcA => UDP-GalA (module M00999, complete in this genome)
(1) UDP-glucose => UDP-glucuronate. UDP-glucose + H2O + 2 NAD+ <=> UDP-glucuronate + 2 NADH + 2 H+ (R00286, EC 1.1.1.22). Catalysed by UDPglucose 6-dehydrogenase: PERMA_1666.
(2) UDP-glucuronate <=> UDP-D-galacturonate (R01385, EC 5.1.3.6). Catalysed by UDP-glucuronate 4-epimerase: PERMA_0403.

## UDP-MurNAc biosynthesis, Fru-6P => UDP-MurNAc (module M00995, partly present)
(1) D-Fructose 6-phosphate => D-Glucosamine 6-phosphate. L-Glutamine + D-Fructose 6-phosphate <=> L-Glutamate + D-Glucosamine 6-phosphate (R00768, EC 2.6.1.16). Catalysed by glutamine---fructose-6-phosphate transaminase (isomerizing): glmS (PERMA_1982).
(2) D-Glucosamine 6-phosphate <=> alpha-D-Glucosamine 1-phosphate. Reaction R02060. No gene is listed for this step.
(3) alpha-D-Glucosamine 1-phosphate => N-Acetyl-alpha-D-glucosamine 1-phosphate. Acetyl-CoA + alpha-D-Glucosamine 1-phosphate <=> CoA + N-Acetyl-alpha-D-glucosamine 1-phosphate (R05332, EC 2.3.1.157). Catalysed by bifunctional UDP-N-acetylglucosamine pyrophosphorylase / glucosamine-1-phosphate N-acetyltransferase: glmU (PERMA_1394).
(4) N-Acetyl-alpha-D-glucosamine 1-phosphate => UDP-N-acetyl-alpha-D-glucosamine. UTP + N-Acetyl-alpha-D-glucosamine 1-phosphate <=> Diphosphate + UDP-N-acetyl-alpha-D-glucosamine (R00416, EC 2.7.7.23). Catalysed by bifunctional UDP-N-acetylglucosamine pyrophosphorylase / glucosamine-1-phosphate N-acetyltransferase: glmU.
(5) UDP-N-acetyl-alpha-D-glucosamine => UDP-N-acetyl-3-(1-carboxyvinyl)-D-glucosamine. Phosphoenolpyruvate + UDP-N-acetyl-alpha-D-glucosamine <=> UDP-N-acetyl-3-(1-carboxyvinyl)-D-glucosamine + Orthophosphate (R00660, EC 2.5.1.7). Catalysed by UDP-N-acetylglucosamine 1-carboxyvinyltransferase: murA (PERMA_0090).
(6) UDP-N-acetyl-3-(1-carboxyvinyl)-D-glucosamine => UDP-N-acetylmuramate. UDP-N-acetylmuramate + NAD+ <=> UDP-N-acetyl-3-(1-carboxyvinyl)-D-glucosamine + NADH + H+ (R03191, EC 1.3.1.98). Catalysed by UDP-N-acetylmuramate dehydrogenase: murB (PERMA_0621). Alternatively: UDP-N-acetylmuramate + NADP+ <=> UDP-N-acetyl-3-(1-carboxyvinyl)-D-glucosamine + NADPH + H+ (R03192, EC 1.3.1.98). Catalysed by UDP-N-acetylmuramate dehydrogenase: murB.

## GDP-Man biosynthesis, Fru-6P => GDP-Man (module M01000, partly present)
(1) D-Fructose 6-phosphate <=> D-Mannose 6-phosphate. D-Mannose 6-phosphate <=> D-Fructose 6-phosphate (R00772, EC 5.3.1.8). Catalysed by mannose-1-phosphate guanylyltransferase / mannose-6-phosphate isomerase: PERMA_2004.
(2) D-Mannose 6-phosphate <=> D-Mannose 1-phosphate. Reaction R01818. No gene is listed for this step.
(3) D-Mannose 1-phosphate <=> GDP-mannose. GTP + D-Mannose 1-phosphate <=> Diphosphate + GDP-mannose (R00885, EC 2.7.7.13). Catalysed by mannose-1-phosphate guanylyltransferase / mannose-6-phosphate isomerase: PERMA_2004.

## Further reactions
- D-Glucose 1-phosphate <=> UDP-glucose. UTP + D-Glucose 1-phosphate <=> Diphosphate + UDP-glucose (R00289, EC 2.7.7.9). Catalysed by UTP--glucose-1-phosphate uridylyltransferase: galU (PERMA_0522).
- alpha-D-Galactose 1-phosphate <=> UDP-alpha-D-galactose. UDP-glucose + alpha-D-Galactose 1-phosphate <=> D-Glucose 1-phosphate + UDP-alpha-D-galactose (R00955, EC 2.7.7.12). Catalysed by UDPglucose--hexose-1-phosphate uridylyltransferase: galT (PERMA_1708).
- UDP-glucose <=> UDP-alpha-D-galactose (R00291, EC 5.1.3.2). Catalysed by UDP-glucose 4-epimerase: galE (PERMA_2007).
- alpha-D-Glucose 6-phosphate <=> beta-D-Fructose 6-phosphate (R02740, EC 5.3.1.9). Catalysed by glucose-6-phosphate isomerase: pgi (PERMA_1557).
- alpha-D-Glucose 6-phosphate <=> D-Fructose 6-phosphate (R13199, EC 5.3.1.9). Catalysed by glucose-6-phosphate isomerase: pgi.
- D-Glucose 1-phosphate <=> CDP-glucose. CTP + D-Glucose 1-phosphate <=> Diphosphate + CDP-glucose (R00956, EC 2.7.7.33). Catalysed by glucose-1-phosphate cytidylyltransferase: rfbF (PERMA_1993).

## Modules complete in this genome
- UDP-GlcA/GalA biosynthesis, UDP-Glc => UDP-GlcA => UDP-GalA (M00999)
